Nutrient uptake > phosphorus assimilation > phosphate uptake > phosphate transporter trafficking factor (PHF1)
Manihot esculenta, MapMan bin assignment (MapMan store resource 540)

Identifier: 25.3.2.3
Parent bin: Nutrient uptake > phosphorus assimilation > phosphate uptake

Genes assigned to this bin (3):
- LOC110602533 (SEC12-like protein 2)
- LOC110605675 (SEC12-like protein 2)
- LOC110625288 (SEC12-like protein 1)
